Organism: Magnolia biondii
Source: MapMan bin assignment (PLAZA 5.0)

CDK families (17):
MBI01_g22965_MAGBIO, MBI02_g35767_MAGBIO, MBI03_g28432_MAGBIO, MBI03_g36666_MAGBIO, MBI04_g04852_MAGBIO, MBI05_g19346_MAGBIO, MBI06_g01069_MAGBIO, MBI06_g06671_MAGBIO, MBI06_g36218_MAGBIO, MBI07_g24758_MAGBIO, MBI07_g30181_MAGBIO, MBI08_g09139_MAGBIO, MBI11_g22741_MAGBIO, MBI14_g11680_MAGBIO, MBI17_g13559_MAGBIO, MBI19_g15945_MAGBIO, MBI19_g28318_MAGBIO

Subgroup 2 (4):
MBI10_g41878_MAGBIO, MBI06_g16052_MAGBIO, MBI05_g07852_MAGBIO, MBI01_g34156_MAGBIO

Subgroup 3 (7):
MBI13_g41161_MAGBIO, MBI19_g02921_MAGBIO, MBI13_g29211_MAGBIO, MBI13_g41160_MAGBIO, MBI13_g21671_MAGBIO, MBI19_g33767_MAGBIO, MBI13_g21670_MAGBIO

Subgroup 4 (5):
MBI07_g09554_MAGBIO, MBI19_g32702_MAGBIO, MBI18_g40412_MAGBIO, MBI12_g15169_MAGBIO, MBI16_g27081_MAGBIO

Subgroup 5 (2):
MBI05_g14360_MAGBIO, MBI04_g22193_MAGBIO

Subgroup 6 (11):
MBI16_g47781_MAGBIO MBI16_g23761_MAGBIO MBI14_g45032_MAGBIO MBI10_g08553_MAGBIO MBI10_g02389_MAGBIO MBI10_g00749_MAGBIO MBI04_g06629_MAGBIO MBI16_g35490_MAGBIO MBI14_g24328_MAGBIO MBI14_g13371_MAGBIO MBI10_g30424_MAGBIO

Subgroup 7 (2):
MBI04_g12214_MAGBIO, MBI07_g38934_MAGBIO

Subgroup 8 (3):
MBI13_g34060_MAGBIO, MBI15_g32302_MAGBIO, MBI15_g39135_MAGBIO

CK-II heterodimer (4):
MBI04_g20753_MAGBIO, MBI07_g11066_MAGBIO, MBI16_g00093_MAGBIO, MBI11_g22243_MAGBIO

MapMan bin: Protein modification > phosphorylation > CMGC protein kinase superfamily
Identifier: 18.4.3
Parent bin: Protein modification > phosphorylation
Child terms with annotated genes: Protein modification > phosphorylation > CMGC protein kinase superfamily > CDK protein kinase families (17); Protein modification > phosphorylation > CMGC protein kinase superfamily > protein kinase (CLK/LAMMER) (4); Protein modification > phosphorylation > CMGC protein kinase superfamily > protein kinase (DYRK) (7); Protein modification > phosphorylation > CMGC protein kinase superfamily > protein kinase (GSK) (5); Protein modification > phosphorylation > CMGC protein kinase superfamily > protein kinase (SRPK) (2); Protein modification > phosphorylation > CMGC protein kinase superfamily > protein kinase (MAPK) (11); Protein modification > phosphorylation > CMGC protein kinase superfamily > protein kinase (RCK) (2); Protein modification > phosphorylation > CMGC protein kinase superfamily > protein kinase (STN) (3); Protein modification > phosphorylation > CMGC protein kinase superfamily > CK-II protein kinase heterodimer (4)
